AGORA2 Clostridium symbiosum ATCC 14940: genome-scale metabolic model of Clostridium symbiosum ATCC 14940 (version 2.01)
AGORA2 reconstructs the metabolism of human-associated microbes: drafts from KBase/ModelSEED refined with the DEMETER pipeline (Heinken et al. 2023, PMID 36658342).

The model has 1276 reactions, 1159 metabolites and 978 genes. Metabolites by compartment: cytosol 1020, extracellular space 139.

Subsystems (reactions, genes):
- Exchange/demand reaction: 149, 118
- Transport, extracellular: 148, 215
- Glycerophospholipid metabolism: 144, 24
- Fatty acid synthesis: 124, 25
- Cell wall biosynthesis: 54, 29
- Nucleotide interconversion: 52, 41
- Vitamin B12 metabolism: 29, 21
- Arginine and proline metabolism: 28, 35
- Valine, leucine, and isoleucine metabolism: 24, 27
- Glycolysis/gluconeogenesis: 24, 38
- Pentose phosphate pathway: 22, 50
- Butanoate metabolism: 21, 9
- Folate metabolism: 21, 19
- Pyruvate metabolism: 20, 41
- NAD metabolism: 19, 14
- Peptide metabolism: 18, 6
- Aminosugar metabolism: 17, 22
- Pyrimidine catabolism: 17, 14
- Methionine and cysteine metabolism: 16, 19
- Glycine, serine, alanine, and threonine metabolism: 16, 40
- Ubiquinone and other terpenoid-quinone biosynthesis: 15, 4
- Terpenoid backbone biosynthesis: 14, 12
- Pyrimidine synthesis: 13, 23
- Starch and sucrose metabolism: 12, 8
- Phenylalanine metabolism: 12, 18
- Citric acid cycle: 12, 17
- Glyoxylate and dicarboxylate metabolism: 12, 11
- Purine catabolism: 11, 11
- Purine synthesis: 11, 11
- Propanoate metabolism: 10, 16
- Alanine and aspartate metabolism: 10, 19
- Vitamin B2 metabolism: 10, 11
- Lysine metabolism: 9, 15
- CoA synthesis: 9, 10
- Glutamate metabolism: 9, 17
- Tryptophan metabolism: 9, 11
- Fatty acid oxidation: 9, 8
- Fructose and mannose metabolism: 9, 14
- Vitamin B6 metabolism: 8, 6
- Urea cycle: 8, 10
- Thiamine metabolism: 8, 12
- Pentose and glucuronate interconversions: 7, 9
- Histidine metabolism: 7, 18
- Biotin metabolism: 6, 7
- Galactose metabolism: 6, 9
- Tyrosine metabolism: 5, 17
- Glutathione metabolism: 5, 13
- Plant polysaccharide degradation: 5, 0
- Nucleotide salvage pathway: 4, 4
- Reactions with no subsystem: 4, 11
- Cholesterol metabolism: 4, 3
- Lipopolysaccharide biosynthesis: 4, 6
- Inositol phosphate metabolism: 3, 5
- Sulfur metabolism: 3, 8
- Ascorbate and aldarate metabolism: 2, 6
- Aminobenzoate degradation: 2, 2
- Beta-alanine metabolism: 2, 3
- Nucleotide sugar metabolism: 2, 6
- Heme synthesis: 2, 2
- Squalene and cholesterol synthesis: 2, 3
- Naphthalene degradation: 2, 2
- Unassigned: 2, 8
- Methane metabolism: 1, 1
- tRNA Charging: 1, 1
- Tetrahydrobiopterin metabolism: 1, 1
- Miscellaneous: 1, 1
- Taurine and hypotaurine metabolism: 1, 2
- Benzoate degradation: 1, 1
- Oxidative phosphorylation: 1, 1
- Vitamin A metabolism: 1, 7
- Carbon fixation in photosynthetic organisms: 1, 1
- Biosynthesis of siderophore group nonribosomal peptides: 1, 1
- Selenoamino acid metabolism: 1, 2
- ROS detoxification: 1, 4
- Others: 1, 1
- Bile acid synthesis: 1, 7

Biomass reaction biomass194: 0.0079397 10-Formyltetrahydrofolate + 0.0079397 2-Demethylmenaquinone 8 + 0.0079397 5-Methyltetrahydrofolate + 0.0079397 acyl carrier protein + 0.0018061 Peptidoglycan polymer (n subunits) + 0.0079397 Adenosylcobalamin + 0.0018061 Anteisoheptadecanoyllipoteichoic acid (n=24), linked, unsubstituted + 0.0018061 Anteisoheptadecanoyllipoteichoic acid (n=24), linked, N-acetyl-D-glucosamine + 0.0018061 Anteisoheptadecanoyllipoteichoic acid (n=24), linked, D-alanine substituted + 0.0018061 Anteisoheptadecanoyllipoteichoic acid (n=24), linked, glucose substituted + 0.26756 L-alanine + 0.0079397 S-Adenosyl-L-methionine + 0.1934 L-arginine + 0.14833 L-asparagine + 0.14833 L-aspartate + 41.2914 ATP + 0.0079397 calcium(2+) + 0.0079397 Chloride + 0.0085871 cardiolipin (tetraoctadecanoyl, n-C18:0) + 0.0085871 cardiolipin (14-methyl-hexadecanoyl, anteiso-C17) + 0.0085871 cardiolipin (15-methyl-hexadecanoyl, iso-C17) + 0.0079397 Coenzyme A + 0.0079397 Co2+ + 0.026124 CTP + 0.0079397 Cu2+ + 0.056954 L-cysteine + 0.014071 dATP + 0.012803 dCTP + 0.012803 dGTP + DNA replication + 0.014071 dTTP + 0.0079397 Flavin adenine dinucleotide oxidized + 0.0079397 Fe2+ + 0.0079397 Fe3+ + 0.26101 L-glutamine + 0.26101 L-glutamate + 0.40933 Glycine + 0.0018061 glycerol teichoic acid (n=45), linked, unsubstituted + 0.0018061 glycerol teichoic acid (n=45), linked, D-ala substituted + 0.0018061 glycerol teichoic acid (n=45), linked, glucose substituted + 0.0079397 Reduced glutathione + 0.042403 GTP + 41.257 proton + 0.081948 L-histidine + 0.0018061 Isoheptadecanoyllipoteichoic acid (n=24), linked, unsubstituted + 0.0018061 Isoheptadecanoyllipoteichoic acid (n=24), linked, N-acetyl-D-glucosamine + 0.0018061 Isoheptadecanoyllipoteichoic acid (n=24), linked, D-alanine substituted + 0.0018061 Isoheptadecanoyllipoteichoic acid (n=24), linked, glucose substituted + 0.27043 L-isoleucine + 0.0079397 potassium + 0.34746 L-leucine + 0.3237 L-lysine + 0.1135 L-methionine + 0.0079397 magnesium + 0.0079397 Mn2+ + 0.0079397 Menaquinone 8 + 0.0079397 Nicotinamide adenine dinucleotide + 0.0079397 Nicotinamide adenine dinucleotide phosphate + 0.0085871 phosphatidylethanolamine (dioctadecanoyl, n-C18:0) + 0.0085871 Phosphatidylethanolamine (14-methyl-hexadecanoyl, anteiso-C17) + 0.0085871 Phosphatidylethanolamine (15-methyl-hexadecanoyl, iso-C17) + 0.0085871 Phosphatidylglycerol (dioctadecanoyl, n-C18:0) + 0.0085871 Phosphatidylglycerol (14-methyl-hexadecanoyl, anteiso-C17) + 0.0085871 Phosphatidylglycerol (15-methyl-hexadecanoyl, iso-C17) + 0.17619 L-phenylalanine + 0.0079397 Protoheme + 0.16103 L-proline + Protein biosynthesis + 0.0079397 Putrescine + 0.0079397 Pyridoxal 5-phosphate + 0.0079397 Ubiquinone-8 + 0.0079397 Riboflavin + RNA transcription + 0.21675 L-serine + 0.0079397 Siroheme + 0.0079397 sulfate + 0.0079397 Spermidine + 0.0018061 Stearoyllipoteichoic acid (n=24), linked, unsubstituted + 0.0018061 Stearoyllipoteichoic acid (n=24), linked, N-acetyl-D-glucosamine + 0.0018061 Stearoyllipoteichoic acid (n=24), linked, D-alanine substituted + 0.0018061 Stearoyllipoteichoic acid (n=24), linked, glucose substituted + 0.0018061 minor teichoic acid (acetylgalactosamine glucose phosphate, n=30) + 0.0079397 5,6,7,8-Tetrahydrofolate + 0.0079397 Thiamine diphosphate + 0.18684 L-threonine + 0.054496 L-tryptophan + 0.11104 L-tyrosine + 0.0018061 Undecaprenyl diphosphate + 0.001806 UDP-D-glucuronate + 0.028225 UTP + 0.30772 L-valine + 0.0079397 Zinc => 0.0072242 Peptidoglycan polymer (n-1 subunits) + 41.257 ADP + 0.0079397 apoprotein + Produced biomass + 0.0079397 Cobinamide + 0.0079397 5,6-Dimethylbenzimidazole + 45.354 Water + 41.2491 hydrogenphosphate + 0.18489 Diphosphate